MapMan bin: Protein modification > phosphorylation > AGC protein kinase superfamily > protein kinase (AGC-VIII)
Species: Aquilegia oxysepala
Database: MapMan bin assignment (PLAZA 5.0)
Identifier: 18.4.6.5
Parent bin: Protein modification > phosphorylation > AGC protein kinase superfamily

Genes assigned to this bin (13):
Aqoxy4G02842, Aqoxy1G00254, Aqoxy2G01339, Aqoxy2G03286, Aqoxy7G02085, Aqoxy5G03767, Aqoxy3G02724, Aqoxy1G04282, Aqoxy3G01204, Aqoxy2G01922, Aqoxy5G00936, Aqoxy6G00854, Aqoxy6G03060
